IMP biosynthesis via de novo pathway in Leifsonia tongyongensis

Class: Purine metabolism. Proteins placed by automatic annotation (unreviewed entries).

Sub-pathway: IMP from 5-formamido-1-(5-phospho-D-ribosyl)imidazole-4-carboxamide
Step 1 of 1: IMP cyclohydrolase (EC 3.5.4.10); phosphoribosylaminoimidazolecarboxamide formyltransferase (EC 2.1.2.3). Genes: purH (G3T36_00900, A0A6L9XSM1)
  IMP + H2O = 5-formamido-1-(5-phospho-D-ribosyl)imidazole-4-carboxamide [RHEA:18445]
  (6R)-10-formyltetrahydrofolate + 5-amino-1-(5-phospho-beta-D-ribosyl)imidazole-4-carboxamide = 5-formamido-1-(5-phospho-D-ribosyl)imidazole-4-carboxamide + (6S)-5,6,7,8-tetrahydrofolate [RHEA:22192]

Sub-pathway: N(1)-(5-phospho-D-ribosyl)glycinamide from 5-phospho-alpha-D-ribose 1-diphosphate
Step 1 of 2: amidophosphoribosyltransferase (EC 2.4.2.14). Genes: purF (G3T36_03200, A0A6L9XTZ5)
  5-phospho-beta-D-ribosylamine + L-glutamate + diphosphate = 5-phospho-alpha-D-ribose 1-diphosphate + L-glutamine + H2O [RHEA:14905]
Step 2 of 2: phosphoribosylamine--glycine ligase (EC 6.3.4.13). Genes: purD (G3T36_03215, A0A6L9XU31)
  5-phospho-beta-D-ribosylamine + glycine + ATP = N(1)-(5-phospho-beta-D-ribosyl)glycinamide + ADP + phosphate + H(+) [RHEA:17453]

Sub-pathway: N(2)-formyl-N(1)-(5-phospho-D-ribosyl)glycinamide from N(1)-(5-phospho-D-ribosyl)glycinamide (10-formyl THF route)
Step 1 of 1: phosphoribosylglycinamide formyltransferase 1 (EC 2.1.2.2). Genes: purN (G3T36_00905, A0A6L9XSN5)
  N(1)-(5-phospho-beta-D-ribosyl)glycinamide + (6R)-10-formyltetrahydrofolate = N(2)-formyl-N(1)-(5-phospho-beta-D-ribosyl)glycinamide + (6S)-5,6,7,8-tetrahydrofolate + H(+) [RHEA:15053]

Sub-pathway: 5-amino-1-(5-phospho-D-ribosyl)imidazole from N(2)-formyl-N(1)-(5-phospho-D-ribosyl)glycinamide
Step 1 of 2: phosphoribosylformylglycinamidine synthase (EC 6.3.5.3). Genes: purL (G3T36_03305, A0A6L9XU21)
  N(2)-formyl-N(1)-(5-phospho-beta-D-ribosyl)glycinamide + L-glutamine + ATP + H2O = 2-formamido-N(1)-(5-O-phospho-beta-D-ribosyl)acetamidine + L-glutamate + ADP + phosphate + H(+) [RHEA:17129]
Step 1 of 2: phosphoribosylformylglycinamidine synthase (EC 6.3.5.3); glutaminase (EC 3.5.1.2). Genes: purQ (G3T36_03300, A0A6L9XU16)
  N(2)-formyl-N(1)-(5-phospho-beta-D-ribosyl)glycinamide + L-glutamine + ATP + H2O = 2-formamido-N(1)-(5-O-phospho-beta-D-ribosyl)acetamidine + L-glutamate + ADP + phosphate + H(+) [RHEA:17129]
  L-glutamine + H2O = L-glutamate + NH4(+) [RHEA:15889]
Step 2 of 2: phosphoribosylformylglycinamidine cyclo-ligase (EC 6.3.3.1). Genes: purM (G3T36_03195, A0A6L9XTZ6)
  2-formamido-N(1)-(5-O-phospho-beta-D-ribosyl)acetamidine + ATP = 5-amino-1-(5-phospho-beta-D-ribosyl)imidazole + ADP + phosphate + H(+) [RHEA:23032]

Sub-pathway: 5-amino-1-(5-phospho-D-ribosyl)imidazole-4-carboxylate from 5-amino-1-(5-phospho-D-ribosyl)imidazole (N5-CAIR route)
Step 1 of 2: 5-(carboxyamino)imidazole ribonucleotide synthase (EC 6.3.4.18). Genes: purK (G3T36_14095, A0A6L9XZX8)
  5-amino-1-(5-phospho-beta-D-ribosyl)imidazole + hydrogencarbonate + ATP = 5-carboxyamino-1-(5-phospho-D-ribosyl)imidazole + ADP + phosphate + 2 H(+) [RHEA:19317]
Step 2 of 2: 5-(carboxyamino)imidazole ribonucleotide mutase (EC 5.4.99.18). Genes: purE (G3T36_14100, A0A6L9Y013)
  5-carboxyamino-1-(5-phospho-D-ribosyl)imidazole + H(+) = 5-amino-1-(5-phospho-D-ribosyl)imidazole-4-carboxylate [RHEA:13193]

Sub-pathway: 5-amino-1-(5-phospho-D-ribosyl)imidazole-4-carboxamide from 5-amino-1-(5-phospho-D-ribosyl)imidazole-4-carboxylate
Step 1 of 2: phosphoribosylaminoimidazolesuccinocarboxamide synthase (EC 6.3.2.6). Genes: purC (G3T36_03245, A0A6L9XV44)
  5-amino-1-(5-phospho-D-ribosyl)imidazole-4-carboxylate + L-aspartate + ATP = (2S)-2-[5-amino-1-(5-phospho-beta-D-ribosyl)imidazole-4-carboxamido]succinate + ADP + phosphate + 2 H(+) [RHEA:22628]

Sub-pathway: formate from 10-formyl-5,6,7,8-tetrahydrofolate
Step 1 of 1: formyltetrahydrofolate deformylase (EC 3.5.1.10). Genes: purU (G3T36_00785, A0A6L9XSU8)
  (6R)-10-formyltetrahydrofolate + H2O = (6S)-5,6,7,8-tetrahydrofolate + formate + H(+) [RHEA:19833]
